Base Excision Repair

Organism: Danio rerio
Source: Reactome R-DRE-73884; GO: base-excision repair (GO:0006284)

Inferred computationally, by protein orthology, from the curated human pathway; names of forms and residue numbers follow that pathway's proteins.

Parent pathway: DNA Repair
Sub-pathways:
- Base-Excision Repair, AP Site Formation
- Resolution of Abasic Sites (AP sites)

PMID: 10583946, 11937636

Genes (sub-pathways included) (61): A0A0G2KZ26, B8JJK1, E7FE07, E9QG27, F1Q570, R4GE15, X1WBY3, acd, adprs, apex1, fen1, h2af1al, h2ax, h2ax1, h2az2a, h2az2b, hist1h2a10, hist1h2a3, hist1h2a4, hist1h2a6, hist2h2l, hist2h3ca1, lig1, lig3, mpg, neil1, nthl1, ogg1, parga, parp1, pcna, pnkp, polb, pold1, pold2, pold4, pole, pole2, pole3, pole4, pot1, rfc1, rfc3, rfc4, rfc5, rpa1, rpa2, rpa3, si:ch1073-153i20.5, si:ch1073-159d7.11, si:ch1073-159d7.2, si:ch211-113a14.25, si:dkey-23a13.22, si:dkey-261m9.19, si:dkey-261m9.6, terf2ip, tinf2, xrcc1, zgc:173585, zgc:173587, zgc:194989